# Protein biosynthesis > translation initiation > Pre-Initiation Complex (PIC) module > eIF3 mRNA-to-PIC binding complex > component eIF3f

Organism: Avicennia marina
Source: MapMan bin assignment (PLAZA 5.0)

Genes assigned to this bin (1):
- MSTRG.8969

Identifier: 17.4.1.3.6
Parent bin: Protein biosynthesis > translation initiation > Pre-Initiation Complex (PIC) module > eIF3 mRNA-to-PIC binding complex
